Pathway: paracetamol pharmacokinetics pathway
Species: Canis lupus familiaris
Database: Rat Genome Database Pathway Ontology annotations
Description: The pathway of processing - absorption, distribution, metabolism or elimination - of paracetamol, a widely used analgesic known as acetaminophen. Genetic variations can result in changes in the availability of the drug.
Identifier: PW:0001525
Synonyms: acetaminophen pharmacokinetics pathway
Parent terms: is a paracetamol drug pathway
Evidence codes: ISO sequence orthology

Genes annotated directly (8):
- ABCC3 (ATP binding cassette subfamily C member 3): ISO PMID:23462933
- CYP2E1 (cytochrome P450 family 2 subfamily E member 1): ISO from SMPDB; ISO PMID:23462933
- UGT1A6 (UDP glucuronosyltransferase 1 family, polypeptide A6): ISO from SMPDB; ISO PMID:23462933
- ABCG2 (ATP binding cassette subfamily G member 2): ISO from SMPDB; ISO PMID:23462933
- ABCC4 (ATP binding cassette subfamily C member 4): ISO from SMPDB; ISO PMID:23462933
- ABCC2 (ATP binding cassette subfamily C member 2): ISO PMID:23462933
- SULT1E1 (sulfotransferase family 1E member 1): ISO from SMPDB; ISO PMID:23462933
- SULT1A1 (sulfotransferase family, cytosolic, 1A, phenol-preferring, member 1): ISO from SMPDB; ISO PMID:23462933

Genes annotated directly: ISO from SMPDB (18):
ABCB1, ABCC1, ABCC5, CYP1A2, CYP2A7, CYP2D15, CYP3A4, DNAJB11, ERP29, GSTP1, HSP90B1, HSPA5, HYOU1, PDIA2, PDIA4, PDIA6, PPIB, SDF2L1
